Organism: Mycolicibacterium chubuense NBB4. Proteins placed by automatic annotation (unreviewed entries).

Other members. Genes: Mycch_0853 (I4BEG1), acpP (Mycch_3277, I4BL65)

Pathway: fatty acid biosynthesis (lipid metabolism) in Mycolicibacterium chubuense NBB4.
